Organism: Chenopodium quinoa
Source: MapMan bin assignment (PLAZA 5.0)

Genes assigned to this bin (2):
- AUR62012635
- LOC110731399 (probable UDP-3-O-acylglucosamine N-acyltransferase 2, mitochondrial)

MapMan bin: Lipid metabolism > lipid A biosynthesis > UDP-3-O-(3-hydroxymyristoyl)glucosamine N-acyltransferase (LpxD)
Identifier: 5.6.3
Parent bin: Lipid metabolism > lipid A biosynthesis
